# Sphingolipid metabolism - Pelecanus crispus (Dalmatian pelican)
KEGG pathway pcri00600
Organism: Pelecanus crispus (Dalmatian pelican) (Eukaryotes > Animals > Birds > other Neoaves)
Genes are placed on KEGG's reference pathway by orthology. The organism may not use every step.
Class: Metabolism > Lipid metabolism

Sphingosine biosynthesis (module M00099, complete in this genome)
(1) Palmitoyl-CoA => 3-Dehydrosphinganine. Palmitoyl-CoA + L-Serine <=> 3-Dehydrosphinganine + CoA + CO2 (R01281, EC 2.3.1.50). Catalysed by serine palmitoyltransferase: SPTLC2 (104026971), SPTLC3 (104032533), SPTLC1 (104035344).
(2) 3-Dehydrosphinganine => Sphinganine. Sphinganine + NADP+ <=> 3-Dehydrosphinganine + NADPH + H+ (R02978, EC 1.1.1.102). Catalysed by 3-dehydrosphinganine reductase: KDSR (104027029).
(3) Sphinganine => Dihydroceramide. Acyl-CoA + Sphinganine <=> CoA + Dihydroceramide (R06517, EC 2.3.1.291, 2.3.1.297, 2.3.1.298, 2.3.1.299). Catalysed by sphingoid base N-stearoyltransferase: CERS1 (104027453); sphingoid base N-palmitoyltransferase: CERS5 (104032713), CERS6 (104035165); very-long-chain ceramide synthase: 104029310, 104038972; very-long-chain ceramide synthase / ultra-long-chain ceramide synthase: CERS3 (104028856).
(4) Dihydroceramide => N-Acylsphingosine. Dihydroceramide + 2 Ferrocytochrome b5 + Oxygen + 2 H+ <=> N-Acylsphingosine + 2 Ferricytochrome b5 + 2 H2O (R06519, EC 1.14.19.17). Catalysed by sphingolipid 4-desaturase/C4-monooxygenase: DEGS2 (104026019), DEGS1 (104037434).
(5) N-Acylsphingosine => Sphingosine. N-Acylsphingosine + H2O <=> Fatty acid + Sphingosine (R01494, EC 3.5.1.23). Catalysed by alkaline ceramidase: ACER1 (104032061), ACER2 (104036307); acid ceramidase: ASAH1 (104029022); neutral ceramidase: ASAH2 (104031848).

Lactosylceramide biosynthesis (module M00066, complete in this genome)
(1) N-Acylsphingosine => Glucosylceramide. UDP-glucose + N-Acylsphingosine <=> UDP + Glucosylceramide (R01497, EC 2.4.1.80). Catalysed by ceramide glucosyltransferase: UGCG (104030744).
(2) Glucosylceramide => Lactosylceramide. Glucosylceramide + UDP-alpha-D-galactose <=> Lactosylceramide + UDP (R03354, EC 2.4.1.274). Catalysed by beta-1,4-galactosyltransferase 6: B4GALT6 (104034231); beta-1,4-galactosyltransferase 5: B4GALT5 (104025656).

Sulfoglycolipids biosynthesis, ceramide/1-alkyl-2-acylglycerol => sulfatide/seminolipid (module M00067, complete in this genome)
(1) N-Acylsphingosine => Galactosylceramide. UDP-alpha-D-galactose + N-Acylsphingosine <=> UDP + Galactosylceramide (R01500, EC 2.4.1.47). Catalysed by ceramide galactosyltransferase: 104036395.
(2) Galactosylceramide => Sulfatide. 3'-Phosphoadenylyl sulfate + Galactosylceramide <=> Adenosine 3',5'-bisphosphate + Sulfatide (R04017, EC 2.8.2.11). Catalysed by galactosylceramide sulfotransferase: GAL3ST1 (104038034).
(3) New starting compound: 1-Alkyl-2-acylglycerol => Galactosyl-1-alkyl-2-acylglycerol. 1-Alkyl-2-acylglycerol + UDP-alpha-D-galactose <=> Galactosyl-1-alkyl-2-acylglycerol + UDP (R10804, EC 2.4.1.47). Catalysed by ceramide galactosyltransferase: 104036395.
(4) Galactosyl-1-alkyl-2-acylglycerol => Seminolipid. 3'-Phosphoadenylyl sulfate + Galactosyl-1-alkyl-2-acylglycerol <=> Adenosine 3',5'-bisphosphate + Seminolipid (R10805, EC 2.8.2.11). Catalysed by galactosylceramide sulfotransferase: GAL3ST1.

Further reactions
- Sphingosine 1-phosphate => Ethanolamine phosphate. Sphingosine 1-phosphate <=> Ethanolamine phosphate + Hexadecenal (R06516, EC 4.1.2.27). Catalysed by sphinganine-1-phosphate aldolase: SGPL1 (104038796).
- Dihydroceramide => Sphinganine. Dihydroceramide + H2O <=> Fatty acid + Sphinganine (R06518, EC 3.5.1.23). Catalysed by dihydroceramidase: ACER3 (104028092); acid ceramidase: ASAH1; neutral ceramidase: ASAH2.
- Sphinganine 1-phosphate => Ethanolamine phosphate. Sphinganine 1-phosphate <=> Ethanolamine phosphate + Hexadecanal (R02464, EC 4.1.2.27). Catalysed by sphinganine-1-phosphate aldolase: SGPL1.
- Sphinganine 1-phosphate => Sphinganine. Sphinganine 1-phosphate + H2O <=> Sphinganine + Orthophosphate (R06520, EC 3.1.3.4). Catalysed by phospholipid phosphatase: PLPP3 (104035373), PLPP1 (104035934), PLPP2 (104038218); sphingosine-1-phosphate phosphotase 2: SGPP2 (104023768).
- Phytoceramide => Phytosphingosine. Phytoceramide + H2O <=> Fatty acid + Phytosphingosine (R06528, EC 3.5.1.23). Catalysed by acid ceramidase: ASAH1; neutral ceramidase: ASAH2.
- N-Acylsphingosine => Ceramide 1-phosphate. ATP + N-Acylsphingosine <=> ADP + Ceramide 1-phosphate (R01495, EC 2.7.1.138). Catalysed by ceramide kinase: CERK (104028027).
- Ceramide 1-phosphate => N-Acylsphingosine. Ceramide 1-phosphate + H2O <=> N-Acylsphingosine + Orthophosphate (R06522, EC 3.1.3.4). Catalysed by phospholipid phosphatase: PLPP3, PLPP1, PLPP2; sphingosine-1-phosphate phosphotase 2: SGPP2.
- Galactosylceramide => N-Acylsphingosine. Galactosylceramide + H2O <=> D-Galactose + N-Acylsphingosine (R03617, EC 3.2.1.46). Catalysed by galactosylceramidase: GALC (104033234).
- Sphingomyelin => N-Acylsphingosine. Sphingomyelin + H2O <=> N-Acylsphingosine + Choline phosphate (R02541, EC 3.1.4.12). Catalysed by sphingomyelin phosphodiesterase 3: SMPD3 (104029694); sphingomyelin phosphodiesterase 4: SMPD4 (104038024); ectonucleotide pyrophosphatase/phosphodiesterase family member 7: ENPP7 (104038462).
- N-Acylsphingosine <=> Sphingomyelin. N-Acylsphingosine + Phosphatidylcholine <=> Sphingomyelin + 1,2-Diacyl-sn-glycerol (R08969, EC 2.7.8.27). Catalysed by sphingomyelin synthase / ceramide phosphoethanolamine synthase / phosphatidylethanolamine phospholipase C: SGMS1 (104031847), SGMS2 (104038408).
- N-Acylsphingosine => Ceramide phosphoethanolamine. Phosphatidylethanolamine + N-Acylsphingosine <=> Ceramide phosphoethanolamine + 1,2-Diacyl-sn-glycerol (R13541, EC 2.7.8.48). Catalysed by sphingomyelin synthase / ceramide phosphoethanolamine synthase / phosphatidylethanolamine phospholipase C: SGMS1, SGMS2; ceramide phosphoethanolamine synthase / phosphatidylethanolamine phospholipase C: SAMD8 (104036304).
- Digalactosylceramide => Galactosylceramide. Digalactosylceramide + H2O <=> Galactosylceramide + D-Galactose (R04019, EC 3.2.1.22). Catalysed by alpha-galactosidase: GLA (104024749).
- Sulfatide => Galactosylceramide. Sulfatide + H2O <=> Galactosylceramide + Sulfate (R04856, EC 3.1.6.8). Catalysed by arylsulfatase A: ARSA (104035798).
- Digalactosylceramide => Digalactosylceramide sulfate. 3'-Phosphoadenylyl sulfate + Digalactosylceramide <=> Adenosine 3',5'-bisphosphate + Digalactosylceramide sulfate (R05105, EC 2.8.2.11). Catalysed by galactosylceramide sulfotransferase: GAL3ST1.
- Sphingosine => N-Acylsphingosine. Acyl-CoA + Sphingosine <=> CoA + N-Acylsphingosine (R01496, EC 2.3.1.291, 2.3.1.297, 2.3.1.298, 2.3.1.299). Catalysed by sphingoid base N-stearoyltransferase: CERS1; sphingoid base N-palmitoyltransferase: CERS5, CERS6; very-long-chain ceramide synthase: 104029310, 104038972; very-long-chain ceramide synthase / ultra-long-chain ceramide synthase: CERS3.
- Sphingosine => Psychosine. UDP-alpha-D-galactose + Sphingosine <=> UDP + Psychosine (R01928, EC 2.4.1.47). Catalysed by ceramide galactosyltransferase: 104036395.
- Psychosine => Sphingosine. Psychosine + H2O <=> D-Galactose + Sphingosine (R13179, EC 3.2.1.46). Catalysed by galactosylceramidase: GALC.
- Glucosylceramide => N-Acylsphingosine. Glucosylceramide + H2O <=> D-Glucose + N-Acylsphingosine (R01498, EC 3.2.1.45). Catalysed by glucosylceramidase: 104027773, GBA1 (104037316); non-lysosomal glucosylceramidase: GBA2 (104024737).
- Lactosylceramide => Glucosylceramide. Lactosylceramide + H2O <=> Glucosylceramide + D-Galactose (R03355, EC 3.2.1.23). Catalysed by beta-galactosidase: GLB1 (104027981).
- Lactosylceramide => Lactosylceramide sulfate. 3'-Phosphoadenylyl sulfate + Lactosylceramide <=> Adenosine 3',5'-bisphosphate + Lactosylceramide sulfate (R12960, EC 2.8.2.11). Catalysed by galactosylceramide sulfotransferase: GAL3ST1.
- Lactosylceramide sulfate => Lactosylceramide. Lactosylceramide sulfate + H2O <=> Lactosylceramide + Sulfate (R12961, EC 3.1.6.8). Catalysed by arylsulfatase A: ARSA.
- Gangliotriaosylceramide-II3 sulfate => Lactosylceramide sulfate. Gangliotriaosylceramide-II3 sulfate + H2O <=> Lactosylceramide sulfate + N-Acetyl-D-galactosamine (R12963, EC 3.2.1.52). Catalysed by hexosaminidase: HEXB (104024104), HEXA (104036735).
- Sphingosine 1-phosphate => Sphingosine. Sphingosine 1-phosphate + H2O <=> Sphingosine + Orthophosphate (R06521, EC 3.1.3.4). Catalysed by phospholipid phosphatase: PLPP3, PLPP1, PLPP2; sphingosine-1-phosphate phosphotase 2: SGPP2.
- GM4 => Galactosylceramide. Galactosylceramide + N-Acetylneuraminate <=> GM4 + H2O (R04018, EC 3.2.1.18). Catalysed by sialidase-2/3/4: NEU2 (104029444), NEU4 (104031684).
- Globoside => alpha-D-Galactosyl-(1->4)-beta-D-galactosyl-(1->4)-beta-D-glucosyl-(1<->1)-ceramide. alpha-D-Galactosyl-(1->4)-beta-D-galactosyl-(1->4)-beta-D-glucosyl-(1<->1)-ceramide + N-Acetyl-D-galactosamine <=> Globoside + H2O (R04184, EC 3.2.1.52). Catalysed by hexosaminidase: HEXB, HEXA.
- alpha-D-Galactosyl-(1->4)-beta-D-galactosyl-(1->4)-beta-D-glucosyl-(1<->1)-ceramide => Lactosylceramide. alpha-D-Galactosyl-(1->4)-beta-D-galactosyl-(1->4)-beta-D-glucosyl-(1<->1)-ceramide + H2O <=> D-Galactose + Lactosylceramide (R03618, EC 3.2.1.22). Catalysed by alpha-galactosidase: GLA.
- D-Galactosyl-N-acetyl-D-galactosaminyl-(N-acetylneuraminyl)-D-galactosyl-D-glucosylceramide => N-Acetyl-D-galactosaminyl-(N-acetylneuraminyl)-D-galactosyl-D-glucosylceramide. D-Galactosyl-N-acetyl-D-galactosaminyl-(N-acetylneuraminyl)-D-galactosyl-D-glucosylceramide + H2O <=> N-Acetyl-D-galactosaminyl-(N-acetylneuraminyl)-D-galactosyl-D-glucosylceramide + D-Galactose (R04633, EC 3.2.1.23). Catalysed by beta-galactosidase: GLB1.
- N-Acetyl-D-galactosaminyl-(N-acetylneuraminyl)-D-galactosyl-D-glucosylceramide => GM3. N-Acetyl-D-galactosaminyl-(N-acetylneuraminyl)-D-galactosyl-D-glucosylceramide + H2O <=> GM3 + N-Acetyl-D-galactosamine (R04586, EC 3.2.1.52). Catalysed by hexosaminidase: HEXB, HEXA.
- GM3 => Lactosylceramide. Lactosylceramide + N-Acetylneuraminate <=> GM3 + H2O (R03491, EC 3.2.1.18). Catalysed by sialidase-2/3/4: NEU2, NEU4.
- GA1 => GA2. GA1 + H2O <=> GA2 + D-Galactose (R05112, EC 3.2.1.23). Catalysed by beta-galactosidase: GLB1.
- GA2 => Lactosylceramide. GA2 + H2O <=> Lactosylceramide + N-Acetyl-D-galactosamine (R03492, EC 3.2.1.52). Catalysed by hexosaminidase: HEXB, HEXA.
- D-Glucosylsphingosine => Sphingosine. D-Glucosylsphingosine + H2O <=> D-Glucose + Sphingosine (R13178, EC 3.2.1.45). Catalysed by glucosylceramidase: 104027773, GBA1; non-lysosomal glucosylceramidase: GBA2.

Other genes on the map
- GM2A (104032313): ganglioside GM2 activator [K12383]
- PSAP (104031594): prosaposin [K12382]

Modules complete in this genome
- Lactosylceramide biosynthesis (M00066)
- Sphingosine biosynthesis (M00099)
- Sulfoglycolipids biosynthesis, ceramide/1-alkyl-2-acylglycerol => sulfatide/seminolipid (M00067)
- Ceramide biosynthesis (M00094)
